Organism: Solanum lycopersicum
Source: MapMan bin assignment (MapMan store resource 539)

Genes assigned to this bin (1):
- LOC101267815 (uncharacterized LOC101267815)

MapMan bin: Protein modification > acetylation > N-terminal acetylase (NatD)
Identifier: 18.2.4
Parent bin: Protein modification > acetylation
